Starch and sucrose metabolism - Streptococcus oralis
KEGG pathway sor00500
Organism: Streptococcus oralis (Prokaryotes > Bacteria > Bacilli > Streptococcus)
Projected from a reference pathway through KEGG orthologs, so not all of it need apply to this organism.
Class: Metabolism > Carbohydrate metabolism

Glycogen biosynthesis, glucose-1P => glycogen/starch (module M00854, complete in this genome):
1. D-Glucose 1-phosphate => UDP-glucose. UTP + D-Glucose 1-phosphate <=> Diphosphate + UDP-glucose (R00289, EC 2.7.7.9). Catalysed by UTP--glucose-1-phosphate uridylyltransferase: galU (SOR_0132).
2. UDP-glucose => Amylose. Reaction R00292. No gene is listed for this step.
3. From the substrate of step 1: D-Glucose 1-phosphate => ADP-glucose. ATP + D-Glucose 1-phosphate <=> Diphosphate + ADP-glucose (R00948, EC 2.7.7.27). Catalysed by glucose-1-phosphate adenylyltransferase: glgC (SOR_0962), glgD (SOR_0963).
4. ADP-glucose => Amylose. ADP-glucose + Amylose <=> ADP + Amylose (R02421, EC 2.4.1.21). Catalysed by starch synthase: glgA (SOR_0964).
5. Amylose <=> Starch (R02110, EC 2.4.1.18). Catalysed by 1,4-alpha-glucan branching enzyme: glgB (SOR_0961).

Glycogen degradation, glycogen => glucose-6P (module M00855, complete in this genome):
1. Starch => D-Glucose 1-phosphate. Starch + Orthophosphate <=> Amylose + D-Glucose 1-phosphate (R02111, EC 2.4.1.1). Catalysed by glycogen phosphorylase: malP (SOR_0123); 4-alpha-glucanotransferase: malM (SOR_0122); pullulanase: pulA (SOR_0959).
2. D-Glucose 1-phosphate <=> D-Glucose 6-phosphate (R08639, EC 5.4.2.2). Catalysed by phosphoglucomutase: pgmA (SOR_0952).

Further reactions:
* D-Glucose => D-Glucose 6-phosphate. ATP + D-Glucose <=> ADP + D-Glucose 6-phosphate (R00299, EC 2.7.1.2). Catalysed by glucokinase: glk (SOR_0689).
* D-Glucose 6-phosphate <=> D-Fructose 6-phosphate (R00771, EC 5.3.1.9). Catalysed by glucose-6-phosphate isomerase: gpi (SOR_0137).
* 6-Phospho-beta-D-glucosyl-(1,4)-D-glucose => D-Glucose 6-phosphate + D-Glucose. 6-Phospho-beta-D-glucosyl-(1,4)-D-glucose + H2O <=> D-Glucose + D-Glucose 6-phosphate (R00839, EC 3.2.1.86). Catalysed by 6-phospho-beta-glucosidase: SOR_1727.
* Starch <=> Dextrin + Maltose (R02112, EC 3.2.1.1, 3.2.1.133). Catalysed by alpha-amylase: SOR_0748; cyclomaltodextrinase / maltogenic alpha-amylase / neopullulanase: SOR_1023.
* Maltose => Maltose 6'-phosphate. Protein N(pi)-phospho-L-histidine + Maltose <=> Protein histidine + Maltose 6'-phosphate (R04111, EC 2.7.1.208). Catalysed by maltose PTS system EIICB or EIICBA component: ptsG (SOR_1368).
* Maltose 6'-phosphate => Maltose. Maltose 6'-phosphate + H2O <=> Maltose + Orthophosphate (R10486, EC 3.1.3.90). Catalysed by maltose 6'-phosphate phosphatase: SOR_1367.
* Maltose => D-Glucose + Amylose. Amylose + n D-Glucose <=> n Maltose (R05196, EC 2.4.1.25). Catalysed by 4-alpha-glucanotransferase: malM.
* Cyclomaltodextrin => Maltodextrin. Cyclomaltodextrin + H2O <=> Maltodextrin (R03122, EC 3.2.1.54). Catalysed by cyclomaltodextrinase / maltogenic alpha-amylase / neopullulanase: SOR_1023.
* Maltodextrin => Maltose. Maltodextrin + H2O <=> Maltose (R11262, EC 3.2.1.1, 3.2.1.133). Catalysed by alpha-amylase: SOR_0748; cyclomaltodextrinase / maltogenic alpha-amylase / neopullulanase: SOR_1023.
* Sucrose => D-Glucose + D-Fructose. Sucrose + H2O <=> D-Fructose + D-Glucose (R00801, EC 3.2.1.26). Catalysed by beta-fructofuranosidase: SOR_1534.
* D-Fructose => D-Fructose 6-phosphate. ATP + D-Fructose <=> ADP + D-Fructose 6-phosphate (R00760, EC 2.7.1.4). Catalysed by fructokinase: SOR_1532.
* Sucrose <=> D-Fructose + D-Glucose 1-phosphate. Sucrose + Orthophosphate <=> D-Fructose + D-Glucose 1-phosphate (R00803, EC 2.4.1.7). Catalysed by sucrose phosphorylase: SOR_0437.
* Sucrose => Sucrose 6-phosphate. Sucrose + Protein N(pi)-phospho-L-histidine <=> Sucrose 6-phosphate + Protein histidine (R00811, EC 2.7.1.211). Catalysed by sucrose PTS system EIIBCA or EIIBC component: SOR_1533.
* Sucrose 6-phosphate => D-Fructose + D-Glucose 6-phosphate. Sucrose 6-phosphate + H2O <=> D-Fructose + D-Glucose 6-phosphate (R03921, EC 3.2.1.26). Catalysed by beta-fructofuranosidase: SOR_1534.
* Sucrose => D-Fructose + Dextran. Sucrose + Dextran <=> D-Fructose + Dextran (R02120, EC 2.4.1.5). Catalysed by dextransucrase: SOR_1347.

Compounds on the reference map, across all species:
UDP-glucose; D-Glucose; D-Fructose 6-phosphate; Sucrose; D-Glucose 6-phosphate; D-Fructose; D-Glucose 1-phosphate; Cellobiose; Maltose; Isomaltose; Starch; Dextran; GDP-glucose; ADP-glucose; CDP-glucose; beta-D-Glucose 1-phosphate; alpha,alpha'-Trehalose 6-phosphate; Amylose; Dextrin; Cellulose; beta-D-Glucoside; 1,3-beta-D-Glucan; Cyclomaltodextrin; alpha,alpha-Trehalose; alpha-D-Glucose 1,6-bisphosphate; Levanbiose; Cellodextrin; Maltodextrin; Sucrose 6'-phosphate; Maltose 6'-phosphate; (2,1-beta-D-Fructosyl)n; 6-Phospho-beta-D-glucosyl-(1,4)-D-glucose; 3-Ketosucrose; Levan; 1-alpha-D-[(1->4)-alpha-D-Glucosyl](n-1)-alpha-D-glucopyranoside; Sucrose 6-phosphate; alpha-Maltose 1-phosphate

Modules complete in this genome:
* Glycogen degradation, glycogen => glucose-6P (M00855)
* Glycogen biosynthesis, glucose-1P => glycogen/starch (M00854)

Related pathways:
* Glycolysis / Gluconeogenesis; Amino sugar and nucleotide sugar metabolism
